Oxidative phosphorylation - Agrobacterium arsenijevicii
KEGG pathway aars00190
Organism: Agrobacterium arsenijevicii (Prokaryotes > Bacteria > Alphaproteobacteria > Agrobacterium)
The steps and any description are KEGG's general ones. This genome's genes are matched to them by orthology.
Only part of this genome's gene assignments is listed here.
Class: Metabolism > Energy metabolism

Reactions
  Ubiquinone + NADH + H+ => Ubiquinol + NAD+. Ubiquinone + NADH + H+ + 4 H+ <=> Ubiquinol + NAD+ + 4 H+ (R11945, EC 7.1.1.2). Catalysed by NADH-quinone oxidoreductase subunit F: nuoF (AB1J11_004485); NADH-quinone oxidoreductase subunit H: nuoH (AB1J11_004495); NADH-quinone oxidoreductase subunit I: nuoI (AB1J11_004500); NADH-quinone oxidoreductase subunit J: AB1J11_004505; NADH-quinone oxidoreductase subunit K: nuoK (AB1J11_004510); NADH-quinone oxidoreductase subunit L: nuoL (AB1J11_004515); NADH-quinone oxidoreductase subunit N: nuoN (AB1J11_004525).

Other genes on the map
  ccoO (AB1J11_006240): cytochrome c oxidase cbb3-type subunit II [K00405]
  ccoP (AB1J11_006230): cytochrome c oxidase cbb3-type subunit III [K00406]
  cydX (AB1J11_022865): cytochrome bd-I ubiquinol oxidase subunit X [K00424; EC 7.1.1.7]
  atpA (AB1J11_011535): F-type H+/Na+-transporting ATPase subunit alpha [K02111; EC 7.1.2.2, 7.2.2.1]
  atpD (AB1J11_011525): F-type H+/Na+-transporting ATPase subunit beta [K02112; EC 7.1.2.2, 7.2.2.1]
  coxB (AB1J11_002020): cytochrome c oxidase subunit II [K02275; EC 7.1.1.9]
  cyoB (AB1J11_013265): cytochrome o ubiquinol oxidase subunit I [K02298; EC 7.1.1.3]
  ppk2 (AB1J11_000465): polyphosphate kinase [K22468; EC 2.7.4.34]

Modules complete in this genome
  Cytochrome c oxidase, cbb3-type (M00156)
  NADH:quinone oxidoreductase, prokaryotes (M00144)
  Cytochrome c oxidase, prokaryotes (M00155)
  F-type ATPase, prokaryotes and chloroplasts (M00157)
